Myo-inositol degradation into D-glucuronate in Anopheles epiroticus

Class: Polyol metabolism. Proteins placed by automatic annotation (unreviewed entries).

Sub-pathway: D-glucuronate from myo-inositol
Step 1 of 1: inositol oxygenase (EC 1.13.99.1). Genes: AEPI003396 (A0A182P8Z2)
  myo-inositol + O2 = D-glucuronate + H2O + H(+) [RHEA:23696]
